E2F mediated regulation of DNA replication

Organism: Caenorhabditis elegans
Source: Reactome R-CEL-113510

Inferred computationally, by protein orthology, from the curated human pathway; names of forms and residue numbers follow that pathway's proteins.

PMID: 12473340, 12393009, 12726857

Part of: G1/S Transition
Sub-pathways:
- Inhibition of replication initiation of damaged DNA by RB1/E2F1

Genes (sub-pathways included) (8): C7IVS4, F43B10.1, div-1, let-92, lin-35, paa-1, pri-1, pri-2